Organism: Passerina amoena. Proteins placed by automatic annotation (unreviewed entries).

Member: aldose 1-epimerase (EC 5.1.3.3). Genes: Galm (PASAMO_R06602, A0A852DP08)
  alpha-D-glucose = beta-D-glucose [RHEA:10264]
  alpha-D-galactose = beta-D-galactose [RHEA:28675]
Member: hexokinase (EC 2.7.1.1); glucokinase (EC 2.7.1.2). Genes: Hk1_1 (PASAMO_R10083, A0A852DG09)
  D-glucose + ATP = D-glucose 6-phosphate + ADP + H(+) [RHEA:17825]
  a D-hexose + ATP = a D-hexose 6-phosphate + ADP + H(+) [RHEA:22740]
Member: hexokinase (EC 2.7.1.1); glucokinase (EC 2.7.1.2). Genes: Hk2 (PASAMO_R12314, A0A852D4J6), Hk1_0 (PASAMO_R10081, A0A852D6S4)
  D-glucose + ATP = D-glucose 6-phosphate + ADP + H(+) [RHEA:17825]
  a D-hexose + ATP = a D-hexose 6-phosphate + ADP + H(+) [RHEA:22740]
  D-fructose + ATP = D-fructose 6-phosphate + ADP + H(+) [RHEA:16125]
Member: hexokinase (EC 2.7.1.1); glucokinase (EC 2.7.1.2). Genes: Hk3 (PASAMO_R13422, A0A852D8Q9), Gck (PASAMO_R03890, A0A852DIB3)
  D-glucose + ATP = D-glucose 6-phosphate + ADP + H(+) [RHEA:17825]
  a D-hexose + ATP = a D-hexose 6-phosphate + ADP + H(+) [RHEA:22740]
  D-fructose + ATP = D-fructose 6-phosphate + ADP + H(+) [RHEA:16125]
  D-mannose + ATP = D-mannose 6-phosphate + ADP + H(+) [RHEA:11028]

Pathway: hexose metabolism (carbohydrate metabolism) in Passerina amoena.
